Organism: Symbiodinium microadriaticum. Proteins placed by automatic annotation (unreviewed entries).

Sub-pathway: acetyl-CoA from acetate
Step 1 of 2: acetate kinase (EC 2.7.2.1). Genes: ackA (AK812_SmicGene9052, A0A1Q9EJJ4)
  acetate + ATP = acetyl phosphate + ADP [RHEA:11352]

Pathway: acetyl-CoA biosynthesis (metabolic intermediate biosynthesis) in Symbiodinium microadriaticum.
